Peptidyl-diphthamide biosynthesis in Leishmania martiniquensis

Class: Protein modification. Proteins placed by automatic annotation (unreviewed entries).

Member: 2-(3-amino-3-carboxypropyl)histidine synthase (EC 2.5.1.108). Genes: LSCM1_04466 (A0A836GHL6)
  L-histidyl-[translation elongation factor 2] + S-adenosyl-L-methionine = 2-[(3S)-amino-3-carboxypropyl]-L-histidyl-[translation elongation factor 2] + S-methyl-5'-thioadenosine + H(+) [RHEA:36783]
Member: diphthine methyl ester synthase (EC 2.1.1.314). Genes: LSCM1_01468 (A0A836GFV1)
  2-[(3S)-amino-3-carboxypropyl]-L-histidyl-[translation elongation factor 2] + 4 S-adenosyl-L-methionine = diphthine methyl ester-[translation elongation factor 2] + 4 S-adenosyl-L-homocysteine + 3 H(+) [RHEA:42652]
Other members. Genes: LSCM1_02749 (A0A836H282)
